Tetrahydrofolate interconversion in Algoriphagus sanaruensis

Class: One-carbon metabolism. Proteins placed by automatic annotation (unreviewed entries).

Member: glycine hydroxymethyltransferase (EC 2.1.2.1). Genes: glyA (AO498_02185, A0A142EJ83)
  (6R)-5,10-methylene-5,6,7,8-tetrahydrofolate + glycine + H2O = (6S)-5,6,7,8-tetrahydrofolate + L-serine [RHEA:15481]
Member: methylenetetrahydrofolate reductase (NADH) (EC 1.5.1.54); methylenetetrahydrofolate reductase [NAD(P)H] (EC 1.5.1.20). Genes: AO498_12175 (A0A142EPZ0)
  (6S)-5-methyl-5,6,7,8-tetrahydrofolate + NAD(+) = (6R)-5,10-methylene-5,6,7,8-tetrahydrofolate + NADH + H(+) [RHEA:19821]
Member: formate--tetrahydrofolate ligase (EC 6.3.4.3). Genes: fhs (AO498_05975, A0A142ELE7)
  (6S)-5,6,7,8-tetrahydrofolate + formate + ATP = (6R)-10-formyltetrahydrofolate + ADP + phosphate [RHEA:20221]
Member: methylenetetrahydrofolate dehydrogenase (NADP(+)) (EC 1.5.1.5); methenyltetrahydrofolate cyclohydrolase (EC 3.5.4.9). Genes: folD (AO498_08335, A0A142EMR6)
  (6R)-5,10-methylene-5,6,7,8-tetrahydrofolate + NADP(+) = (6R)-5,10-methenyltetrahydrofolate + NADPH [RHEA:22812]
  (6R)-5,10-methenyltetrahydrofolate + H2O = (6R)-10-formyltetrahydrofolate + H(+) [RHEA:23700]
